Organism: Citrus sinensis
Source: SweetorangeCyc enzyme list, placed on PMN pathways by enzyme name (computationally predicted pathway/genome database)

Reaction steps:
1. 2 ATP + L-glutamine + hydrogen carbonate + H2O => L-glutamate + carbamoyl phosphate + 2 ADP + phosphate + 2 H+ (EC 6.3.5.5)
   enzyme: carbamoyl phosphate synthetase, encoded by ORANGE1.1G039151M.G, ORANGE1.1G047544M.G, ORANGE1.1G001014M.G
2. L-aspartate + carbamoyl phosphate => H+ + N-carbamoyl-L-aspartate + phosphate (EC 2.1.3.2)
   enzyme: aspartate carbamoyltransferase, encoded by ORANGE1.1G026841M.G, ORANGE1.1G026861M.G
3. H+ + N-carbamoyl-L-aspartate => (S)-dihydroorotate + H2O (EC 3.5.2.3)
   enzyme: dihydroorotase, encoded by ORANGE1.1G019093M.G
4. an electron-transfer quinone + (S)-dihydroorotate [in] => an electron-transfer quinol + orotate [in] (EC 1.3.5.2; location: inner membrane (sensu Gram-negative Bacteria))
   enzyme: dihydroorotate dehydrogenase, encoded by ORANGE1.1G012517M.G
5. 5-phospho-α-D-ribose 1-diphosphate + orotate => orotidine 5'-phosphate + diphosphate (EC 2.4.2.10)
   no enzyme is linked to this step in the database
6. orotidine 5'-phosphate + H+ => UMP + CO2 (EC 4.1.1.23)
   no enzyme is linked to this step in the database
7. ATP + UMP => ADP + UDP (EC 2.7.4.22, 2.7.4.14)
   enzyme: UMP kinase, encoded by ORANGE1.1G019877M.G, ORANGE1.1G040894M.G, ORANGE1.1G035510M.G, ORANGE1.1G028031M.G, ORANGE1.1G029287M.G, ORANGE1.1G035937M.G
8. ATP + UDP => ADP + UTP (EC 2.7.4.6)
   no enzyme is linked to this step in the database
9. ATP + UTP + L-glutamine + H2O => 2 H+ + ADP + phosphate + CTP + L-glutamate (EC 6.3.4.2)
   enzyme: CTP synthetase, encoded by ORANGE1.1G048183M.G, ORANGE1.1G008567M.G, ORANGE1.1G006689M.G

Genes (16): ORANGE1.1G039151M.G, ORANGE1.1G047544M.G, ORANGE1.1G001014M.G, ORANGE1.1G026841M.G, ORANGE1.1G026861M.G, ORANGE1.1G019093M.G, ORANGE1.1G012517M.G, ORANGE1.1G019877M.G, ORANGE1.1G040894M.G, ORANGE1.1G035510M.G, ORANGE1.1G028031M.G, ORANGE1.1G029287M.G, ORANGE1.1G035937M.G, ORANGE1.1G048183M.G, ORANGE1.1G008567M.G, ORANGE1.1G006689M.G

The pathway described above is: superpathway of pyrimidine ribonucleotides de novo biosynthesis

Identifier: PWY0-162
Synonyms: pyrimidine biosynthesis
Pathway class: Pyrimidine Ribonucleotide De Novo Biosynthesis
Part of: superpathway of pyrimidine deoxyribonucleotides de novo biosynthesis
Sub-pathways: UTP and CTP de novo biosynthesis; UMP biosynthesis I
Linked pathways: L-glutamine -> L-glutamine biosynthesis I; L-aspartate -> L-aspartate biosynthesis; CTP -> UTP and CTP dephosphorylation I -> pyrimidine deoxyribonucleotides de novo biosynthesis I
Evidence in the reference record: computational

Summary (from the reference record of this pathway):
General Background Pyrimidine and purine nucleoside triphosphates are the activated precursors of DNA and RNA. The pyrimidine deoxyribonucleoside triphosphates dCTP and dTTP are incorporated into DNA while the ribonucleoside triphosphates CTP and UTP are incorporated into RNA. In addition, their diphosphates form activated derivatives of other molecules, such as UDP-α-D-glucose, CMP-3-deoxy-β-D-manno-octulosonate and dTDP-α-D-fucopyranose, for use in biosynthesis of polysaccharides, glycoproteins and phospholipids [PMID 9576794, 12369616, 16024685, 16669783]. In addition to de novo biosynthesis, salvage pathways reutilize exogenous free bases and nucleosides and some of the resulting pyrimidine nucleotides can enter the de novo biosynthesis pathways (see pyrimidine ribonucleosides salvage I, pyrimidine nucleobases salvage I and pyrimidine deoxyribonucleosides salvage). The de novo biosynthetic pathways consume relatively large amounts of high energy phosphate and reducing power, and thus organisms prefer to use salvage pathways when possible. However, the de novo biosynthetic pathways are necessary when exogenous precursors are limiting. In order to conserve resources, the de novo pathways are regulated both by allosteric enzymes and at the gene expression level. These essential, evolutionarily conserved biosynthetic and salvage pathways are found in both prokaryotes and eukaryotes. The pyrimidine nucleotide de novo biosynthetic pathway derives in part from the central metabolic precursors oxaloacetate and D-ribose 5-phosphate. L-aspartate, a precursor of pyrimidine ribonucleotides, is derived from oxaloacetate, which is generated in the TCA cycle. About This Pathway The de novo biosynthesis of UMP appears to be one of the most ancient biochemical pathways as it is evolutionary conserved in all species. The pathway converts hydrogencarbonate, L-glutamine, L-aspartate and 5-phospho-α-D-ribose 1-diphosphate (PRPP) to UMP (UMP), a pyrimidine nucleotide that can be subsequently converted to all other pyrimidine nucleotides. The enzyme UMP kinase catalyzes the phosphorylation of UMP to form UDP. The eukaryotic enzyme also catalyzes the phosphorylation of CMP to CDP, and was thus named UMP/CMP kinase [PMID 15604701]. The penultimate enzyme in this pathway, nucleoside diphosphate kinase (NDK), catalyzes a reaction in which the terminal phosphate of a nucleoside triphosphate is transferred to a nucleoside diphosphate - in this case, the transfer of a phosphate from the purine ATP to the pyrimidine UDP, forming UTP. The enzyme has a broad substrate specificity, and is involved in the biosynthesis of several nucleoside-triphosphates, including formation of CTP from CDP. Interconversion between thymidine and cytidine nucleotides is possible only at the level of nucleoside triphosphates, by the glutamine (or ammonia)-dependent enzyme CTP synthase.
